Organism: Setaria italica
Source: PlantRegMap
Method: promoter scan with the factor's binding motif, no further support

Genes with the motif in their promoter (306):
Seita.3G023400, Seita.2G039000, Seita.8G109400, Seita.5G223700, Seita.6G152500, Seita.4G044700, Seita.9G373700, Seita.9G438600, Seita.9G075300, Seita.5G375900, Seita.2G421700, Seita.2G259500, Seita.3G099500, Seita.1G028600, Seita.9G471500, Seita.5G265300, Seita.7G193800, Seita.6G181700, Seita.4G072900, Seita.6G094500, Seita.1G277100, Seita.5G186000, Seita.9G151500, Seita.9G311800, Seita.5G103800,
Seita.3G074000, Seita.1G019400, Seita.4G175300, Seita.5G137200, Seita.4G037300, Seita.5G381100, Seita.2G014800, Seita.1G105100, Seita.2G095300, Seita.2G393700, Seita.4G190000, Seita.7G155200, Seita.2G261100, Seita.1G181300, Seita.5G421700, Seita.5G366300, Seita.9G281100, Seita.2G363600, Seita.6G189200, Seita.6G195400, Seita.7G107100, Seita.7G116200, Seita.5G257600, Seita.8G079300, Seita.1G213300,
Seita.3G387700, Seita.2G330900, Seita.8G090300, Seita.9G538700, Seita.6G147800, Seita.3G102100, Seita.2G391000, Seita.6G075300, Seita.1G275600, Seita.2G342600, Seita.9G555000, Seita.2G140500, Seita.6G110600, Seita.3G033100, Seita.2G342300, Seita.9G061200, Seita.5G064000, Seita.5G148600, Seita.6G189100, Seita.9G272800, Seita.1G160500, Seita.9G325700, Seita.1G012800, Seita.3G091900, Seita.9G222400,
Seita.8G158000, Seita.9G196300, Seita.7G285600, Seita.9G053500, Seita.4G047300, Seita.6G025500, Seita.4G064600, Seita.8G249800, Seita.9G091600, Seita.9G272700, Seita.9G404500, Seita.4G127000, Seita.1G281900, Seita.7G152000, Seita.9G281800, Seita.5G379400, Seita.9G101500, Seita.5G031300, Seita.3G407400, Seita.8G153900, Seita.9G504100, Seita.9G368100, Seita.8G156800, Seita.2G231400, Seita.8G092400,
Seita.9G516500, Seita.1G245200, Seita.5G343400, Seita.9G384500, Seita.2G271000, Seita.5G039100, Seita.3G333300, Seita.1G264200, Seita.8G233800, Seita.1G181200, Seita.9G077800, Seita.2G237900, Seita.9G073900, Seita.4G137000, Seita.5G322100, Seita.9G363600, Seita.5G130900, Seita.8G239800, Seita.7G108200, Seita.9G015100, Seita.7G312000, Seita.9G324300, Seita.2G242700, Seita.7G106700, Seita.2G012800,
Seita.7G045700, Seita.5G375100, Seita.3G185800, Seita.3G278100, Seita.5G438900, Seita.6G012100, Seita.9G106000, Seita.1G309600, Seita.5G088200, Seita.7G211000, Seita.7G274300, Seita.4G285300, Seita.8G183000, Seita.3G393300, Seita.5G400900, Seita.5G001600, Seita.8G222400, Seita.1G168000, Seita.8G250500, Seita.9G122400, Seita.5G431700, Seita.6G127700, Seita.9G288400, Seita.1G179900, Seita.9G414100,
Seita.5G341800, Seita.5G124000, Seita.1G145900, Seita.9G532200, Seita.9G034900, Seita.2G208600, Seita.4G086500, Seita.4G243200, Seita.9G555800, Seita.6G220900, Seita.3G190900, Seita.5G318500, Seita.9G580100, Seita.5G020500, Seita.7G161000, Seita.2G167400, Seita.5G245500, Seita.4G207500, Seita.3G071600, Seita.6G188200, Seita.7G114100, Seita.5G172800, Seita.6G073500, Seita.4G036000, Seita.6G245700,
Seita.9G357400, Seita.5G107200, Seita.2G355800, Seita.9G122500, Seita.2G400800, Seita.7G207300, Seita.7G223800, Seita.5G214800, Seita.4G225600, Seita.1G115100, Seita.9G363700, Seita.9G039200, Seita.7G045300, Seita.5G108200, Seita.2G187400, Seita.5G117000, Seita.5G053600, Seita.3G284400, Seita.5G080500, Seita.3G387200, Seita.2G390600, Seita.1G125000, Seita.9G573100, Seita.4G077300, Seita.5G140800,
Seita.9G461500, Seita.5G298800, Seita.9G465600, Seita.5G003900, Seita.9G361400, Seita.5G380800, Seita.5G207200, Seita.6G185400, Seita.9G006200, Seita.1G170200, Seita.8G222300, Seita.7G293300, Seita.6G039300, Seita.1G350700, Seita.9G565200, Seita.5G305600, Seita.7G142700, Seita.1G264100, Seita.8G201000, Seita.7G116300, Seita.7G007300, Seita.9G523500, Seita.1G270200, Seita.2G205300, Seita.7G266600,
Seita.4G175000, Seita.3G257400, Seita.1G265200, Seita.2G064000, Seita.2G379600, Seita.4G240400, Seita.3G166600, Seita.1G301600, Seita.1G133500, Seita.1G289300, Seita.2G013300, Seita.5G262700, Seita.2G225700, Seita.9G194400, Seita.9G427700, Seita.6G183300, Seita.6G080900, Seita.7G277500, Seita.4G023700, Seita.6G248600, Seita.8G236000, Seita.4G097000, Seita.9G417900, Seita.6G212000, Seita.3G019600,
Seita.1G342700, Seita.7G008500, Seita.8G072000, Seita.3G106500, Seita.1G032300, Seita.5G403000, Seita.1G043600, Seita.3G136300, Seita.8G004300, Seita.7G304600, Seita.2G397800, Seita.1G350800, Seita.4G139300, Seita.7G013900, Seita.8G189200, Seita.7G006300, Seita.3G091700, Seita.3G016000, Seita.5G126200, Seita.9G255900, Seita.3G293600, Seita.9G551500, Seita.9G203300, Seita.8G247600, Seita.5G242900,
Seita.1G029300, Seita.7G045600, Seita.6G105200, Seita.7G208300, Seita.7G306900, Seita.9G268200, Seita.9G164700, Seita.8G178200, Seita.9G117000, Seita.5G032300, Seita.2G333100, Seita.9G247700, Seita.6G199400, Seita.2G390700, Seita.3G173900, Seita.2G285200, Seita.8G062500, Seita.9G082100, Seita.7G210100, Seita.2G217800, Seita.4G000600, Seita.4G022700, Seita.5G290400, Seita.8G167800, Seita.3G037800,
Seita.9G096200, Seita.6G024900, Seita.9G068400, Seita.8G131200, Seita.5G013300, Seita.3G236800

Regulon: Seita.3G361000 targets
